Organism: Naegleria gruberi. Proteins placed by automatic annotation (unreviewed entries).

Member: trehalose-phosphatase (EC 3.1.3.12). Genes: NAEGRDRAFT_3372 (D2V1K4), NAEGRDRAFT_69002 (D2VJD8)
  alpha,alpha-trehalose 6-phosphate + H2O = alpha,alpha-trehalose + phosphate [RHEA:23420]

Pathway: trehalose biosynthesis (glycan biosynthesis) in Naegleria gruberi.
